Pathway: Polyketide sugar unit biosynthesis - Rhodopseudomonas boonkerdii
KEGG pathway rbk00523
Organism: Rhodopseudomonas boonkerdii (Prokaryotes > Bacteria > Alphaproteobacteria > Rhodopseudomonas)
Genes are placed on KEGG's reference pathway by orthology. The organism may not use every step.
Class: Metabolism > Metabolism of terpenoids and polyketides

dTDP-L-Rha biosynthesis, Glc-1P => dTDP-L-Rha (module M00793, complete in this genome):
1. D-Glucose 1-phosphate => dTDP-glucose. dTTP + D-Glucose 1-phosphate <=> Diphosphate + dTDP-glucose (R02328, EC 2.7.7.24). Catalysed by glucose-1-phosphate thymidylyltransferase: rfbA (E0H22_09185).
2. dTDP-glucose => dTDP-4-oxo-6-deoxy-D-glucose. dTDP-glucose <=> dTDP-4-oxo-6-deoxy-D-glucose + H2O (R06513, EC 4.2.1.46). Catalysed by dTDP-glucose 4,6-dehydratase: rfbB (E0H22_09200).
3. dTDP-4-oxo-6-deoxy-D-glucose <=> dTDP-4-dehydro-beta-L-rhamnose (R06514, EC 5.1.3.13). Catalysed by dTDP-4-dehydrorhamnose 3,5-epimerase: rfbC (E0H22_09195).
4. dTDP-4-dehydro-beta-L-rhamnose => dTDP-L-rhamnose. dTDP-L-rhamnose + NADP+ <=> dTDP-4-dehydro-beta-L-rhamnose + NADPH + H+ (R02777, EC 1.1.1.133). Catalysed by dTDP-4-dehydrorhamnose reductase: rfbD (E0H22_09190).

Modules complete in this genome:
- dTDP-L-Rha biosynthesis, Glc-1P => dTDP-L-Rha (M00793)
